Thiamine metabolism in Citrobacter koseri ATCC BAA 895
Subsystem of AGORA2 Citrobacter koseri ATCC BAA 895, a genome-scale metabolic model of Citrobacter koseri ATCC BAA 895, version 2.01. It holds 11 reactions and 13 genes.

- 5-amino-1-(5-phospho-D-ribosyl)imidazole + H2O + NAD+ → 4-Amino-2-methyl-5-phosphomethylpyrimidine + 2 Formate + 3 H+ + NADH in the cytosol. 4-amino-2-methyl-5-phosphomethylpyrimidine synthetase, no gene assigned.
- 4-Amino-2-methyl-5-phosphomethylpyrimidine + ATP → 2-Methyl-4-amino-5-hydroxymethylpyrimidine diphosphate + ADP in the cytosol. phosphomethylpyrimidine kinase (EC 2.7.4.7), encoded by 290338.8.586_18.peg.
- 2-Methyl-4-amino-5-hydroxymethylpyrimidine diphosphate + 4-Methyl-5-(2-phosphoethyl)-thiazole + H+ → Diphosphate + Thiamin monophosphate in the cytosol. thiamine-phosphate diphosphorylase (EC 2.5.1.3), encoded by 6666666.58943.peg.2584.
- ATP + Thiamin monophosphate → ADP + Thiamine diphosphate in the cytosol. thiamine-phosphate kinase (EC 2.7.4.16), encoded by 6666666.58943.peg.2365.
- 2-Methyl-4-amino-5-hydroxymethylpyrimidine diphosphate + 4-Methyl-5-[2-(phosphonooxy)ethyl]-1,3-thiazole-2-carboxylate + 2 H+ ⇌ CO2 + Diphosphate + Thiamin monophosphate in the cytosol. Thiamine-phosphate diphosphorylase, encoded by 290338.8.2510_5.peg.
- 5-amino-1-(5-phospho-D-ribosyl)imidazole + S-Adenosyl-L-methionine → 4-Amino-2-methyl-5-phosphomethylpyrimidine + carbon monoxide + 5-Deoxyadenosine + Formate + 2 H+ + L-methionine in the cytosol. 4-amino-2-methyl-5-phosphomethylpyrimidine synthetase, encoded by 290338.8.2509_16.peg.
- 4-Methyl-5-(2-hydroxyethyl)-thiazole + ATP → 4-Methyl-5-(2-phosphoethyl)-thiazole + ADP + H+ in the cytosol. hydroxyethylthiazole kinase (EC 2.7.1.50), encoded by 6666666.58943.peg.599.
- Adenylyl-[ThiS protein] + S-sulfanylcysteine-[IscS protein] + NADPH ⇌ AMP + HS-[IscS protein] + NADP+ + Thiocarboxy-[ThiS protein] in the cytosol. tRNA uracil 4-sulfurtransferase, encoded by 290338.8.2290_21.peg.
- 1-deoxy-D-xylulose 5-phosphate + Iminoglycine + Thiocarboxy-[ThiS protein] ⇌ 2-[(2R,5Z)-2-Carboxy-4-methylthiazol-5(2H)-ylidene]ethyl phosphate + 2 H2O + H+ + [ThiS protein] in the cytosol. Thiazole synthase, encoded by 290338.8.2513.peg.
- ATP + L-cysteine + 1-deoxy-D-xylulose 5-phosphate + L-tyrosine → 4-Hydroxy-benzyl alcohol + 4-Methyl-5-(2-phosphoethyl)-thiazole + L-alanine + AMP + CO2 + H2O + H+ + Diphosphate in the cytosol. thiazole phosphate synthesis, encoded by 6666666.58943.peg.2585 and 6666666.58943.peg.2587 and 6666666.58943.peg.2588 and 6666666.58943.peg.2586.
- ATP + Thiamin → ADP + H+ + Thiamin monophosphate in the cytosol. thiamine kinase (EC 2.7.1.89), encoded by 6666666.58943.peg.1678.

Genes: 290338.8.2509_16.peg, 290338.8.2513.peg, 6666666.58943.peg.599, 290338.8.586_18.peg, 290338.8.2290_21.peg, 6666666.58943.peg.2585, 6666666.58943.peg.2587, 6666666.58943.peg.2588, 6666666.58943.peg.2586, 6666666.58943.peg.1678, 6666666.58943.peg.2365, 6666666.58943.peg.2584, 290338.8.2510_5.peg